Dimethylallyl diphosphate biosynthesis in Fusarium oligoseptatum

Class: Isoprenoid biosynthesis. Proteins placed by automatic annotation (unreviewed entries).

Sub-pathway: dimethylallyl diphosphate from isopentenyl diphosphate
Step 1 of 1: isopentenyl-diphosphate Delta-isomerase (EC 5.3.3.2). Genes: CEP52_012258 (A0A428SZE9)
  isopentenyl diphosphate = dimethylallyl diphosphate [RHEA:23284]
